Cell cycle organisation > DNA replication > elongation > single-stranded-DNA binding RPA complex > component RPA2
Citrus clementina, MapMan bin assignment (PLAZA 5.0)

Identifier: 13.2.3.5.2
Parent bin: Cell cycle organisation > DNA replication > elongation > single-stranded-DNA binding RPA complex

Genes assigned to this bin (2):
- LOC18053943 (replication protein A 32 kDa subunit A)
- LOC18055634 (replication protein A 32 kDa subunit B)
